One subsystem of AGORA2 Anaeroplasma bactoclasticum ATCC 27112, a genome-scale metabolic model of Anaeroplasma bactoclasticum ATCC 27112, version 2.01: 12 reactions.

reaction | equation | compartment | EC | gene rule | PMID
Hydroxybenzoate octaprenyltransferase | 4-hydroxybenzoate + all-trans-Octaprenyl diphosphate → 3-Octaprenyl-4-hydroxybenzoate + Diphosphate | cytosol | 2.5.1.39 | - | -
Octaprenyl-hydroxybenzoate decarboxylase | 3-Octaprenyl-4-hydroxybenzoate + H+ → 2-Octaprenylphenol + CO2 | cytosol | 4.1.1.- | - | -
2-Octaprenylphenol hydroxylase (anaerobic) | 2-Octaprenylphenol + 2 ATP + 3 H2O + NAD+ → 2-Octaprenyl-6-hydroxyphenol + 2 ADP + 3 H+ + NADH + 2 phosphate | cytosol | - | - | -
2-octaprenyl-6-hydroxyphenol methylase | 2-Octaprenyl-6-hydroxyphenol + S-Adenosyl-L-methionine → 2-Octaprenyl-6-methoxyphenol + S-Adenosyl-L-homocysteine + H+ | cytosol | 2.1.1.222, 2.1.1.64 | - | -
2-octaprenyl-6-methoxyphenol hydroxylase (anaerobic) | 2-Octaprenyl-6-methoxyphenol + 2 ATP + 3 H2O + NAD+ → 2-Octaprenyl-6-methoxy-1,4-benzoquinol + 2 ADP + 3 H+ + NADH + 2 phosphate | cytosol | 1.14.13.- | - | -
2-Octaprenyl-6-methoxy-benzoquinol methylase | 2-Octaprenyl-6-methoxy-1,4-benzoquinol + S-Adenosyl-L-methionine → 2-Octaprenyl-3-methyl-6-methoxy- 1,4-benzoquinol + S-Adenosyl-L-homocysteine + H+ | cytosol | 2.1.1.201 | - | -
2-Octaprenyl-3-methyl-6-methoxy-1,4-benzoquinol hydroxylase (anaerobic) | 2-Octaprenyl-3-methyl-6-methoxy- 1,4-benzoquinol + 2 ATP + 3 H2O + NAD+ → 2-Octaprenyl-3-methyl-5-hydroxy-6-methoxy-1,4-benzoquinol + 2 ADP + 3 H+ + NADH + 2 phosphate | cytosol | 1.14.13.- | - | -
3-Dimethylubiquinonol 3-methyltransferase | 2-Octaprenyl-3-methyl-5-hydroxy-6-methoxy-1,4-benzoquinol + S-Adenosyl-L-methionine → S-Adenosyl-L-homocysteine + H+ + Ubiquinol-8 | cytosol | 2.1.1.64 | - | -
S-adenosylmethione:2-demthylmenaquinone methyltransferase (menaquinone 7), reversed | S-Adenosyl-L-homocysteine + H+ + Menaquinone 7 → 2-Demethylmenaquinone 7 + S-Adenosyl-L-methionine | cytosol | 2.1.1.163 | - | -
1,4-dihydroxy-2-naphthoate polyprenyltransferase | 2-Demethylmenaquinone 7 + CO2 + NADH + Diphosphate → 1,4-Dihydroxy-2-naphthoate + all-trans-Heptaprenyl diphosphate + NAD+ | cytosol | 2.5.1.74 | - | -
1,4-dihydroxy-2-naphthoate octaprenyltransferase | 1,4-Dihydroxy-2-naphthoate + H+ + all-trans-Octaprenyl diphosphate → 2-Demethylmenaquinol 8 + CO2 + Diphosphate | cytosol | 2.5.1.74 | - | -
S-adenosylmethione:2-demthylmenaquinone methyltransferase (menaquinone 8) | 2-Demethylmenaquinone 8 + S-Adenosyl-L-methionine → S-Adenosyl-L-homocysteine + H+ + Menaquinone 8 | cytosol | - | - | -

Subsystem: Ubiquinone and other terpenoid-quinone biosynthesis